Protein biosynthesis > ribosome biogenesis > large ribosomal subunit (LSU) > LSU processome > pre-60S ribosomal subunit nuclear export > export factor (MRT4)
Solanum tuberosum, MapMan bin assignment (PLAZA 5.0)

Identifier: 17.1.2.2.2.6
Parent bin: Protein biosynthesis > ribosome biogenesis > large ribosomal subunit (LSU) > LSU processome > pre-60S ribosomal subunit nuclear export

Genes assigned to this bin (1):
- PGSC0003DMG400023745
